Organism: Actinomadura macrotermitis. Proteins placed by automatic annotation (unreviewed entries).

Sub-pathway: IMP from 5-formamido-1-(5-phospho-D-ribosyl)imidazole-4-carboxamide
Step 1 of 1: IMP cyclohydrolase (EC 3.5.4.10); phosphoribosylaminoimidazolecarboxamide formyltransferase (EC 2.1.2.3). Genes: purH (ACRB68_55180, A0A7K0C1T4)
  IMP + H2O = 5-formamido-1-(5-phospho-D-ribosyl)imidazole-4-carboxamide [RHEA:18445]
  (6R)-10-formyltetrahydrofolate + 5-amino-1-(5-phospho-beta-D-ribosyl)imidazole-4-carboxamide = 5-formamido-1-(5-phospho-D-ribosyl)imidazole-4-carboxamide + (6S)-5,6,7,8-tetrahydrofolate [RHEA:22192]

Sub-pathway: N(1)-(5-phospho-D-ribosyl)glycinamide from 5-phospho-alpha-D-ribose 1-diphosphate
Step 1 of 2: amidophosphoribosyltransferase (EC 2.4.2.14). Genes: purF (ACRB68_29000, A0A7K0BUG8)
  5-phospho-beta-D-ribosylamine + L-glutamate + diphosphate = 5-phospho-alpha-D-ribose 1-diphosphate + L-glutamine + H2O [RHEA:14905]
Step 2 of 2: phosphoribosylamine--glycine ligase (EC 6.3.4.13). Genes: purD (ACRB68_30180, A0A7K0BUR9)
  5-phospho-beta-D-ribosylamine + glycine + ATP = N(1)-(5-phospho-beta-D-ribosyl)glycinamide + ADP + phosphate + H(+) [RHEA:17453]

Sub-pathway: N(2)-formyl-N(1)-(5-phospho-D-ribosyl)glycinamide from N(1)-(5-phospho-D-ribosyl)glycinamide (10-formyl THF route)
Step 1 of 1: phosphoribosylglycinamide formyltransferase 1 (EC 2.1.2.2). Genes: purN (ACRB68_55190, A0A7K0C1W5)
  N(1)-(5-phospho-beta-D-ribosyl)glycinamide + (6R)-10-formyltetrahydrofolate = N(2)-formyl-N(1)-(5-phospho-beta-D-ribosyl)glycinamide + (6S)-5,6,7,8-tetrahydrofolate + H(+) [RHEA:15053]

Sub-pathway: 5-amino-1-(5-phospho-D-ribosyl)imidazole from N(2)-formyl-N(1)-(5-phospho-D-ribosyl)glycinamide
Step 1 of 2: phosphoribosylformylglycinamidine synthase (EC 6.3.5.3). Genes: purL (ACRB68_29150, A0A7K0BUN8), purS (ACRB68_29180, A0A7K0BUW9)
  N(2)-formyl-N(1)-(5-phospho-beta-D-ribosyl)glycinamide + L-glutamine + ATP + H2O = 2-formamido-N(1)-(5-O-phospho-beta-D-ribosyl)acetamidine + L-glutamate + ADP + phosphate + H(+) [RHEA:17129]
Step 1 of 2: phosphoribosylformylglycinamidine synthase (EC 6.3.5.3); glutaminase (EC 3.5.1.2). Genes: purQ (ACRB68_29160, A0A7K0BVZ2)
  N(2)-formyl-N(1)-(5-phospho-beta-D-ribosyl)glycinamide + L-glutamine + ATP + H2O = 2-formamido-N(1)-(5-O-phospho-beta-D-ribosyl)acetamidine + L-glutamate + ADP + phosphate + H(+) [RHEA:17129]
  L-glutamine + H2O = L-glutamate + NH4(+) [RHEA:15889]
Step 2 of 2: phosphoribosylformylglycinamidine cyclo-ligase (EC 6.3.3.1). Genes: purM (ACRB68_28990, A0A7K0BUL9)
  2-formamido-N(1)-(5-O-phospho-beta-D-ribosyl)acetamidine + ATP = 5-amino-1-(5-phospho-beta-D-ribosyl)imidazole + ADP + phosphate + H(+) [RHEA:23032]

Sub-pathway: 5-amino-1-(5-phospho-D-ribosyl)imidazole-4-carboxylate from 5-amino-1-(5-phospho-D-ribosyl)imidazole (N5-CAIR route)
Step 1 of 2: 5-(carboxyamino)imidazole ribonucleotide synthase (EC 6.3.4.18). Genes: purK (ACRB68_54030, A0A7K0C1F7)
  5-amino-1-(5-phospho-beta-D-ribosyl)imidazole + hydrogencarbonate + ATP = 5-carboxyamino-1-(5-phospho-D-ribosyl)imidazole + ADP + phosphate + 2 H(+) [RHEA:19317]
Step 2 of 2: 5-(carboxyamino)imidazole ribonucleotide mutase (EC 5.4.99.18). Genes: purE (ACRB68_54020, A0A7K0C2E9)
  5-carboxyamino-1-(5-phospho-D-ribosyl)imidazole + H(+) = 5-amino-1-(5-phospho-D-ribosyl)imidazole-4-carboxylate [RHEA:13193]

Sub-pathway: 5-amino-1-(5-phospho-D-ribosyl)imidazole-4-carboxamide from 5-amino-1-(5-phospho-D-ribosyl)imidazole-4-carboxylate
Step 1 of 2: phosphoribosylaminoimidazolesuccinocarboxamide synthase (EC 6.3.2.6). Genes: purC (ACRB68_27570, A0A7K0BUH9)
  5-amino-1-(5-phospho-D-ribosyl)imidazole-4-carboxylate + L-aspartate + ATP = (2S)-2-[5-amino-1-(5-phospho-beta-D-ribosyl)imidazole-4-carboxamido]succinate + ADP + phosphate + 2 H(+) [RHEA:22628]
Step 2 of 2: adenylosuccinate lyase (EC 4.3.2.2). Genes: purB (ACRB68_30200, A0A7K0BUY5)
  N(6)-(1,2-dicarboxyethyl)-AMP = fumarate + AMP [RHEA:16853]
  (2S)-2-[5-amino-1-(5-phospho-beta-D-ribosyl)imidazole-4-carboxamido]succinate = 5-amino-1-(5-phospho-beta-D-ribosyl)imidazole-4-carboxamide + fumarate [RHEA:23920]

Sub-pathway: formate from 10-formyl-5,6,7,8-tetrahydrofolate
Step 1 of 1: formyltetrahydrofolate deformylase (EC 3.5.1.10). Genes: purU (ACRB68_48100, A0A7K0BZS5)
  (6R)-10-formyltetrahydrofolate + H2O = (6S)-5,6,7,8-tetrahydrofolate + formate + H(+) [RHEA:19833]

Pathway: IMP biosynthesis via de novo pathway (purine metabolism) in Actinomadura macrotermitis.
